Organism: Rheinheimera nanhaiensis E407-8. Proteins placed by automatic annotation (unreviewed entries).

Sub-pathway: IMP from inosine
Step 1 of 1: inosine kinase (EC 2.7.1.73). Genes: gsk (RNAN_0297, I1DTF6)
  inosine + ATP = IMP + ADP + H(+) [RHEA:21140]
  guanosine + ATP = GMP + ADP + H(+) [RHEA:27710]

Pathway: IMP biosynthesis via salvage pathway (purine metabolism) in Rheinheimera nanhaiensis E407-8.
